MapMan bin: Amino acid metabolism > biosynthesis > aspartate family > aspartate-derived amino acids > isoleucine > acetolactate synthase complex > catalytic subunit
Species: Tripterygium wilfordii
Database: MapMan bin assignment (PLAZA 5.0)
Identifier: 4.1.2.2.8.3.1
Parent bin: Amino acid metabolism > biosynthesis > aspartate family > aspartate-derived amino acids > isoleucine > acetolactate synthase complex

Genes assigned to this bin (3):
- TWI12G0787
- TWI32G0594
- TWI56G0015
